Thiamine diphosphate biosynthesis in Leptospira semungkisensis

Class: Cofactor biosynthesis. Proteins placed by automatic annotation (unreviewed entries).

Sub-pathway: 4-methyl-5-(2-phosphoethyl)-thiazole from 5-(2-hydroxyethyl)-4-methylthiazole
Step 1 of 1: hydroxyethylthiazole kinase (EC 2.7.1.50). Genes: thiM (EHO59_16405, A0A4R9FLB2)
  5-(2-hydroxyethyl)-4-methylthiazole + ATP = 4-methyl-5-(2-phosphooxyethyl)-thiazole + ADP + H(+) [RHEA:24212]

Sub-pathway: thiamine diphosphate from thiamine phosphate
Step 1 of 1: thiamine-phosphate kinase (EC 2.7.4.16). Genes: thiL (EHO59_07480, A0A4R9GAH8)
  thiamine phosphate + ATP = thiamine diphosphate + ADP [RHEA:15913]

Not placed at a step:
Member: phosphomethylpyrimidine synthase (EC 4.1.99.17). Genes: thiC (EHO59_00145, A0A4R9G6J7)
  5-amino-1-(5-phospho-beta-D-ribosyl)imidazole + S-adenosyl-L-methionine = 4-amino-2-methyl-5-(phosphooxymethyl)pyrimidine + CO + 5'-deoxyadenosine + formate + L-methionine + 3 H(+) [RHEA:24840]
Member: thiazole synthase (EC 2.8.1.10). Genes: thiG (EHO59_13260, A0A4R9FQP5)
  [ThiS sulfur-carrier protein]-C-terminal-Gly-aminoethanethioate + 2-iminoacetate + 1-deoxy-D-xylulose 5-phosphate = [ThiS sulfur-carrier protein]-C-terminal Gly-Gly + 2-[(2R,5Z)-2-carboxy-4-methylthiazol-5(2H)-ylidene]ethyl phosphate + 2 H2O + H(+) [RHEA:26297]
